Pathway: Lipopolysaccharide biosynthesis - Dolichospermum heterosporum
KEGG pathway dht00540
Organism: Dolichospermum heterosporum (Prokaryotes > Bacteria > Cyanobacteriota > Dolichospermum)
Genes are placed on KEGG's reference pathway by orthology. The organism may not use every step.
Only part of this genome's gene assignments is listed here.
Class: Metabolism > Glycan biosynthesis and metabolism

Reactions
  UDP-N-acetyl-alpha-D-glucosamine => UDP-3-O-(3-hydroxytetradecanoyl)-N-acetylglucosamine. (3R)-3-Hydroxytetradecanoyl-[acyl-carrier protein] + UDP-N-acetyl-alpha-D-glucosamine <=> Acyl-carrier protein + UDP-3-O-(3-hydroxytetradecanoyl)-N-acetylglucosamine (R04567, EC 2.3.1.129). Catalysed by UDP-N-acetylglucosamine acyltransferase: lpxA (NG743_03540).
  UDP-3-O-(3-hydroxytetradecanoyl)-N-acetylglucosamine => UDP-3-O-(3-hydroxytetradecanoyl)-D-glucosamine. UDP-3-O-(3-hydroxytetradecanoyl)-N-acetylglucosamine + H2O <=> UDP-3-O-(3-hydroxytetradecanoyl)-D-glucosamine + Acetate (R04587, EC 3.5.1.108). Catalysed by UDP-3-O-[3-hydroxymyristoyl] N-acetylglucosamine deacetylase: lpxC (NG743_03530).
  UDP-3-O-(3-hydroxytetradecanoyl)-D-glucosamine => UDP-2,3-bis(3-hydroxytetradecanoyl)glucosamine. UDP-3-O-(3-hydroxytetradecanoyl)-D-glucosamine + (3R)-3-Hydroxytetradecanoyl-[acyl-carrier protein] <=> UDP-2,3-bis(3-hydroxytetradecanoyl)glucosamine + Acyl-carrier protein (R04550, EC 2.3.1.191). Catalysed by UDP-3-O-[3-hydroxymyristoyl] glucosamine N-acyltransferase: lpxD (NG743_10195).
  UDP-2,3-bis(3-hydroxytetradecanoyl)glucosamine + Lipid X => Lipid A disaccharide. UDP-2,3-bis(3-hydroxytetradecanoyl)glucosamine + Lipid X <=> UDP + Lipid A disaccharide (R04606, EC 2.4.1.182). Catalysed by lipid-A-disaccharide synthase: lpxB (NG743_03545).
